Pathway: Valine, leucine and isoleucine degradation - Ensifer adhaerens OV14
KEGG pathway ead00280
Organism: Ensifer adhaerens OV14 (Prokaryotes > Bacteria > Alphaproteobacteria > Ensifer)
Derived from the reference map by orthology, which does not show that the pathway is active here.
Class: Metabolism > Amino acid metabolism

[Leucine degradation, leucine => acetoacetate + acetyl-CoA (module M00036, complete in this genome)]
1) L-Leucine <=> 4-Methyl-2-oxopentanoate. L-Leucine + 2-Oxoglutarate <=> 4-Methyl-2-oxopentanoate + L-Glutamate (R01090, EC 2.6.1.42). Catalysed by branched-chain amino acid aminotransferase: OV14_1961, OV14_3787.
2) 4-Methyl-2-oxopentanoate + Enzyme N6-(lipoyl)lysine => [Dihydrolipoyllysine-residue (2-methylpropanoyl)transferase] S-(3-methylbutanoyl)dihydrolipoyllysine. 4-Methyl-2-oxopentanoate + Thiamin diphosphate <=> 3-Methyl-1-hydroxybutyl-ThPP + CO2 (R07601, EC 1.2.4.4). Catalysed by 2-oxoisovalerate dehydrogenase E1 component subunit alpha: bkdA1 (OV14_0458); 2-oxoisovalerate dehydrogenase E1 component subunit beta: bkdA2 (OV14_0459). Then: 3-Methyl-1-hydroxybutyl-ThPP + Enzyme N6-(lipoyl)lysine <=> [Dihydrolipoyllysine-residue (2-methylpropanoyl)transferase] S-(3-methylbutanoyl)dihydrolipoyllysine + Thiamin diphosphate (R07602, EC 1.2.4.4). Catalysed by 2-oxoisovalerate dehydrogenase E1 component subunit alpha: bkdA1; 2-oxoisovalerate dehydrogenase E1 component subunit beta: bkdA2.
3) [Dihydrolipoyllysine-residue (2-methylpropanoyl)transferase] S-(3-methylbutanoyl)dihydrolipoyllysine => 3-Methylbutanoyl-CoA + Enzyme N6-(dihydrolipoyl)lysine. 3-Methylbutanoyl-CoA + Enzyme N6-(dihydrolipoyl)lysine <=> CoA + [Dihydrolipoyllysine-residue (2-methylpropanoyl)transferase] S-(3-methylbutanoyl)dihydrolipoyllysine (R04097, EC 2.3.1.168). Catalysed by 2-oxoisovalerate dehydrogenase E2 component (dihydrolipoyl transacylase): bkdB (OV14_0460).
4) Enzyme N6-(dihydrolipoyl)lysine => Enzyme N6-(lipoyl)lysine. Enzyme N6-(dihydrolipoyl)lysine + NAD+ <=> Enzyme N6-(lipoyl)lysine + NADH + H+ (R07618, EC 1.8.1.4). Catalysed by dihydrolipoyl dehydrogenase: lpdA1 (OV14_0614), lpdA2 (OV14_0461), OV14_2523.
5) From the product of step 3: 3-Methylbutanoyl-CoA => 3-Methylcrotonyl-CoA. 3-Methylbutanoyl-CoA + FAD <=> 3-Methylcrotonyl-CoA + FADH2 (R04095, EC 1.3.8.4, 1.3.8.7). Catalysed by acyl-CoA dehydrogenase: OV14_a0979, OV14_3673, OV14_b1282; isovaleryl-CoA dehydrogenase: OV14_a0270.
6) 3-Methylcrotonyl-CoA => 3-Methylglutaconyl-CoA. ATP + 3-Methylcrotonyl-CoA + HCO3- <=> ADP + Orthophosphate + 3-Methylglutaconyl-CoA (R04138, EC 6.4.1.4). Catalysed by 3-methylcrotonyl-CoA carboxylase alpha subunit: mccB (OV14_a0273); 3-methylcrotonyl-CoA carboxylase beta subunit: mccA (OV14_a0271).
7) 3-Methylglutaconyl-CoA <=> (S)-3-Hydroxy-3-methylglutaryl-CoA. (S)-3-Hydroxy-3-methylglutaryl-CoA <=> 3-Methylglutaconyl-CoA + H2O (R02085, EC 4.2.1.18). Catalysed by methylglutaconyl-CoA hydratase: OV14_a0275.
8) (S)-3-Hydroxy-3-methylglutaryl-CoA => Acetoacetate. (S)-3-Hydroxy-3-methylglutaryl-CoA <=> Acetyl-CoA + Acetoacetate (R01360, EC 4.1.3.4). Catalysed by hydroxymethylglutaryl-CoA lyase: OV14_a0274.

[Propanoyl-CoA metabolism, propanoyl-CoA => succinyl-CoA (module M00741, complete in this genome)]
1) Propanoyl-CoA => (S)-Methylmalonyl-CoA. ATP + Propanoyl-CoA + HCO3- <=> ADP + Orthophosphate + (S)-Methylmalonyl-CoA (R01859, EC 6.4.1.3). Catalysed by propionyl-CoA carboxylase alpha subunit: pccA (OV14_a0918); propionyl-CoA carboxylase beta subunit: ppcB (OV14_a0916).
2) (S)-Methylmalonyl-CoA <=> (R)-Methylmalonyl-CoA. (R)-Methylmalonyl-CoA <=> (S)-Methylmalonyl-CoA (R02765, EC 5.1.99.1). Catalysed by methylmalonyl-CoA/ethylmalonyl-CoA epimerase: OV14_2331.
3) (R)-Methylmalonyl-CoA <=> Succinyl-CoA (R00833, EC 5.4.99.2). Catalysed by methylmalonyl-CoA mutase: bhbA (OV14_a0919).

[Further reactions]
* 3-Methyl-2-oxobutanoic acid + Thiamin diphosphate => 2-Methyl-1-hydroxypropyl-ThPP. 3-Methyl-2-oxobutanoic acid + Thiamin diphosphate <=> 2-Methyl-1-hydroxypropyl-ThPP + CO2 (R07599, EC 1.2.4.4). Catalysed by 2-oxoisovalerate dehydrogenase E1 component subunit alpha: bkdA1; 2-oxoisovalerate dehydrogenase E1 component subunit beta: bkdA2.
* 2-Methyl-1-hydroxypropyl-ThPP + Enzyme N6-(lipoyl)lysine <=> [Dihydrolipoyllysine-residue (2-methylpropanoyl)transferase] S-(2-methylpropanoyl)dihydrolipoyllysine + Thiamin diphosphate (R07600, EC 1.2.4.4). Catalysed by 2-oxoisovalerate dehydrogenase E1 component subunit alpha: bkdA1; 2-oxoisovalerate dehydrogenase E1 component subunit beta: bkdA2.
* (S)-3-Methyl-2-oxopentanoic acid + Thiamin diphosphate => 2-Methyl-1-hydroxybutyl-ThPP. (S)-3-Methyl-2-oxopentanoic acid + Thiamin diphosphate <=> 2-Methyl-1-hydroxybutyl-ThPP + CO2 (R07603, EC 1.2.4.4). Catalysed by 2-oxoisovalerate dehydrogenase E1 component subunit alpha: bkdA1; 2-oxoisovalerate dehydrogenase E1 component subunit beta: bkdA2.
* Enzyme N6-(lipoyl)lysine + 2-Methyl-1-hydroxybutyl-ThPP => [Dihydrolipoyllysine-residue (2-methylpropanoyl)transferase] S-(2-methylbutanoyl)dihydrolipoyllysine + Thiamin diphosphate. 2-Methyl-1-hydroxybutyl-ThPP + Enzyme N6-(lipoyl)lysine <=> [Dihydrolipoyllysine-residue (2-methylpropanoyl)transferase] S-(2-methylbutanoyl)dihydrolipoyllysine + Thiamin diphosphate (R07604, EC 1.2.4.4). Catalysed by 2-oxoisovalerate dehydrogenase E1 component subunit alpha: bkdA1; 2-oxoisovalerate dehydrogenase E1 component subunit beta: bkdA2.
* [Dihydrolipoyllysine-residue (2-methylpropanoyl)transferase] S-(2-methylbutanoyl)dihydrolipoyllysine => (S)-2-Methylbutanoyl-CoA + Enzyme N6-(dihydrolipoyl)lysine. (S)-2-Methylbutanoyl-CoA + Enzyme N6-(dihydrolipoyl)lysine <=> CoA + [Dihydrolipoyllysine-residue (2-methylpropanoyl)transferase] S-(2-methylbutanoyl)dihydrolipoyllysine (R03174, EC 2.3.1.168). Catalysed by 2-oxoisovalerate dehydrogenase E2 component (dihydrolipoyl transacylase): bkdB.
* (S)-2-Methylbutanoyl-CoA => 2-Methylbut-2-enoyl-CoA. (S)-2-Methylbutanoyl-CoA + Acceptor <=> 2-Methylbut-2-enoyl-CoA + Reduced acceptor (R03172, EC 1.3.8.7). Catalysed by acyl-CoA dehydrogenase: OV14_a0979, OV14_3673, OV14_b1282.
* 2-Methylbut-2-enoyl-CoA => (2S,3S)-3-Hydroxy-2-methylbutanoyl-CoA. (2S,3S)-3-Hydroxy-2-methylbutanoyl-CoA <=> 2-Methylbut-2-enoyl-CoA + H2O (R04204, EC 4.2.1.17). Catalysed by enoyl-CoA hydratase: OV14_1277; 3-hydroxyacyl-CoA dehydrogenase / enoyl-CoA hydratase / 3-hydroxybutyryl-CoA epimerase: fadB (OV14_1457).
* (2S,3S)-3-Hydroxy-2-methylbutanoyl-CoA <=> 2-Methylacetoacetyl-CoA. (2S,3S)-3-Hydroxy-2-methylbutanoyl-CoA + NAD+ <=> 2-Methylacetoacetyl-CoA + NADH + H+ (R04203, EC 1.1.1.35). Catalysed by 3-hydroxyacyl-CoA dehydrogenase / enoyl-CoA hydratase / 3-hydroxybutyryl-CoA epimerase: fadB.
* Acetyl-CoA <=> Acetoacetyl-CoA. 2 Acetyl-CoA <=> CoA + Acetoacetyl-CoA (R00238, EC 2.3.1.9). Catalysed by acetyl-CoA C-acetyltransferase: OV14_0462, OV14_1823, OV14_0785, fadA (OV14_1459).
* [Dihydrolipoyllysine-residue (2-methylpropanoyl)transferase] S-(2-methylpropanoyl)dihydrolipoyllysine => 2-Methylpropanoyl-CoA + Enzyme N6-(dihydrolipoyl)lysine. 2-Methylpropanoyl-CoA + Enzyme N6-(dihydrolipoyl)lysine <=> CoA + [Dihydrolipoyllysine-residue (2-methylpropanoyl)transferase] S-(2-methylpropanoyl)dihydrolipoyllysine (R02662, EC 2.3.1.168). Catalysed by 2-oxoisovalerate dehydrogenase E2 component (dihydrolipoyl transacylase): bkdB.
* 2-Methylpropanoyl-CoA => 2-Methylprop-2-enoyl-CoA. 2-Methylpropanoyl-CoA + Acceptor <=> 2-Methylprop-2-enoyl-CoA + Reduced acceptor (R02661, EC 1.3.8.7). Catalysed by acyl-CoA dehydrogenase: OV14_a0979, OV14_3673, OV14_b1282.
* 2-Methylprop-2-enoyl-CoA => (S)-3-Hydroxyisobutyryl-CoA. 2-Methylprop-2-enoyl-CoA + H2O <=> (S)-3-Hydroxyisobutyryl-CoA (R04224, EC 4.2.1.17). Catalysed by enoyl-CoA hydratase: OV14_1277; 3-hydroxyacyl-CoA dehydrogenase / enoyl-CoA hydratase / 3-hydroxybutyryl-CoA epimerase: fadB.
* (S)-3-Hydroxyisobutyrate <=> (S)-Methylmalonate semialdehyde. (S)-3-Hydroxyisobutyrate + NAD+ <=> (S)-Methylmalonate semialdehyde + NADH + H+ (R05066, EC 1.1.1.31). Catalysed by 3-hydroxyisobutyrate dehydrogenase: OV14_a0912, OV14_3073, OV14_a1759, OV14_a1153.
* (S)-Methylmalonate semialdehyde => Methylmalonate. (S)-Methylmalonate semialdehyde + NAD+ + H2O <=> Methylmalonate + NADH + H+ (R03869, EC 1.2.1.3). Catalysed by aldehyde dehydrogenase (NAD+): OV14_a1154, OV14_a1747, OV14_4069, OV14_b0039, OV14_b0186, OV14_a0442.
* Methylmalonate => (R)-Methylmalonyl-CoA. Methylmalonate + CoA + ATP <=> (R)-Methylmalonyl-CoA + AMP + Diphosphate (R03383, EC 6.2.1.-). Catalysed by malonyl-CoA/methylmalonyl-CoA synthetase: OV14_a1755.
* 3-Methylcrotonyl-CoA <=> 3-Hydroxyisovaleryl-CoA. 3-Hydroxyisovaleryl-CoA <=> 3-Methylcrotonyl-CoA + H2O (R04137, EC 4.2.1.17). Catalysed by enoyl-CoA hydratase: OV14_1277; 3-hydroxyacyl-CoA dehydrogenase / enoyl-CoA hydratase / 3-hydroxybutyryl-CoA epimerase: fadB.
* Acetoacetate => Acetoacetyl-CoA. ATP + Acetoacetate + CoA <=> AMP + Diphosphate + Acetoacetyl-CoA (R01357, EC 6.2.1.16). Catalysed by acetoacetyl-CoA synthetase: acsA (OV14_1637).
* L-Valine <=> 3-Methyl-2-oxobutanoic acid. L-Valine + 2-Oxoglutarate <=> 3-Methyl-2-oxobutanoic acid + L-Glutamate (R01214, EC 2.6.1.42). Catalysed by branched-chain amino acid aminotransferase: OV14_1961, OV14_3787.
* 2-Methyl-3-oxopropanoate => Propanoyl-CoA. 2-Methyl-3-oxopropanoate + CoA + NAD+ <=> Propanoyl-CoA + CO2 + NADH + H+ (R00922, EC 1.2.1.27). Catalysed by malonate-semialdehyde dehydrogenase (acetylating) / methylmalonate-semialdehyde dehydrogenase: OV14_1645.
* L-Isoleucine <=> (S)-3-Methyl-2-oxopentanoic acid. L-Isoleucine + 2-Oxoglutarate <=> (S)-3-Methyl-2-oxopentanoic acid + L-Glutamate (R02199, EC 2.6.1.42). Catalysed by branched-chain amino acid aminotransferase: OV14_1961, OV14_3787.
* L-3-Aminoisobutanoate <=> (S)-Methylmalonate semialdehyde. L-Alanine + (S)-Methylmalonate semialdehyde <=> Pyruvate + L-3-Aminoisobutanoate (R04187, EC 2.6.1.18). Catalysed by beta-alanine--pyruvate transaminase: OV14_3881, OV14_0818.

[Modules complete in this genome]
* Leucine degradation, leucine => acetoacetate + acetyl-CoA (M00036)
* Propanoyl-CoA metabolism, propanoyl-CoA => succinyl-CoA (M00741)
